AGORA2 Paeniclostridium sordellii R32462: Exchange/demand reaction
Organism: Paeniclostridium sordellii R32462
150 reactions and 112 genes.
Reactions are grouped by the subsystem they have in other AGORA2 strains.

1. Demand for ATP, Cytosolic (DM_atp_c_)
   ATP + H2O → ADP + H+ + phosphate  (cytoplasm)

2. DNA replication (dreplication)
   → DNA replication  (cytoplasm)
   Genes: Paeniclostridium_sordellii_R32462__.RAST.CDS.3132 and (Paeniclostridium_sordellii_R32462__.RAST.CDS.2814 or Paeniclostridium_sordellii_R32462__.RAST.CDS.2021 or Paeniclostridium_sordellii_R32462__.RAST.CDS.1943) and unknown gene and Paeniclostridium_sordellii_R32462__.RAST.CDS.3128 and unknown gene and Paeniclostridium_sordellii_R32462__.RAST.CDS.3244 and Paeniclostridium_sordellii_R32462__.RAST.CDS.3134 and Paeniclostridium_sordellii_R32462__.RAST.CDS.2136 and Paeniclostridium_sordellii_R32462__.RAST.CDS.2809 and Paeniclostridium_sordellii_R32462__.RAST.CDS.1980 and Paeniclostridium_sordellii_R32462__.RAST.CDS.1382 and Paeniclostridium_sordellii_R32462__.RAST.CDS.2842 and Paeniclostridium_sordellii_R32462__.RAST.CDS.2263 and (Paeniclostridium_sordellii_R32462__.RAST.CDS.2748 or Paeniclostridium_sordellii_R32462__.RAST.CDS.3154 or Paeniclostridium_sordellii_R32462__.RAST.CDS.1367) and Paeniclostridium_sordellii_R32462__.RAST.CDS.2430 and Paeniclostridium_sordellii_R32462__.RAST.CDS.1979 and Paeniclostridium_sordellii_R32462__.RAST.CDS.2515 and Paeniclostridium_sordellii_R32462__.RAST.CDS.3289 and unknown genes and Paeniclostridium_sordellii_R32462__.RAST.CDS.3129 and (Paeniclostridium_sordellii_R32462__.RAST.CDS.1539 or Paeniclostridium_sordellii_R32462__.RAST.CDS.2413)

3. Protein biosynthesis (pbiosynthesis)
   → Protein biosynthesis  (cytoplasm)
   Genes: Paeniclostridium_sordellii_R32462__.RAST.CDS.51 and Paeniclostridium_sordellii_R32462__.RAST.CDS.3387 and Paeniclostridium_sordellii_R32462__.RAST.CDS.65 and Paeniclostridium_sordellii_R32462__.RAST.CDS.2422 and Paeniclostridium_sordellii_R32462__.RAST.CDS.175 and Paeniclostridium_sordellii_R32462__.RAST.CDS.2906 and unknown gene and Paeniclostridium_sordellii_R32462__.RAST.CDS.2502 and Paeniclostridium_sordellii_R32462__.RAST.CDS.34 and Paeniclostridium_sordellii_R32462__.RAST.CDS.53 and unknown gene and Paeniclostridium_sordellii_R32462__.RAST.CDS.49 and Paeniclostridium_sordellii_R32462__.RAST.CDS.54 and Paeniclostridium_sordellii_R32462__.RAST.CDS.2061 and Paeniclostridium_sordellii_R32462__.RAST.CDS.1930 and (Paeniclostridium_sordellii_R32462__.RAST.CDS.2958 or Paeniclostridium_sordellii_R32462__.RAST.CDS.404) and Paeniclostridium_sordellii_R32462__.RAST.CDS.3383 and Paeniclostridium_sordellii_R32462__.RAST.CDS.2513 and Paeniclostridium_sordellii_R32462__.RAST.CDS.56 and Paeniclostridium_sordellii_R32462__.RAST.CDS.2261 and Paeniclostridium_sordellii_R32462__.RAST.CDS.2996 and Paeniclostridium_sordellii_R32462__.RAST.CDS.3378 and unknown gene and Paeniclostridium_sordellii_R32462__.RAST.CDS.46 and Paeniclostridium_sordellii_R32462__.RAST.CDS.2170 and Paeniclostridium_sordellii_R32462__.RAST.CDS.3135 and Paeniclostridium_sordellii_R32462__.RAST.CDS.2907 and Paeniclostridium_sordellii_R32462__.RAST.CDS.62 and Paeniclostridium_sordellii_R32462__.RAST.CDS.64 and Paeniclostridium_sordellii_R32462__.RAST.CDS.2533 and Paeniclostridium_sordellii_R32462__.RAST.CDS.48 and Paeniclostridium_sordellii_R32462__.RAST.CDS.57 and Paeniclostridium_sordellii_R32462__.RAST.CDS.47 and Paeniclostridium_sordellii_R32462__.RAST.CDS.2914 and Paeniclostridium_sordellii_R32462__.RAST.CDS.3381 and Paeniclostridium_sordellii_R32462__.RAST.CDS.38 and Paeniclostridium_sordellii_R32462__.RAST.CDS.2135 and Paeniclostridium_sordellii_R32462__.RAST.CDS.2898 and Paeniclostridium_sordellii_R32462__.RAST.CDS.39 and (Paeniclostridium_sordellii_R32462__.RAST.CDS.2997 or Paeniclostridium_sordellii_R32462__.RAST.CDS.542) and Paeniclostridium_sordellii_R32462__.RAST.CDS.61 and Paeniclostridium_sordellii_R32462__.RAST.CDS.2491 and Paeniclostridium_sordellii_R32462__.RAST.CDS.2062 and Paeniclostridium_sordellii_R32462__.RAST.CDS.3301 and Paeniclostridium_sordellii_R32462__.RAST.CDS.37 and Paeniclostridium_sordellii_R32462__.RAST.CDS.1449 and Paeniclostridium_sordellii_R32462__.RAST.CDS.3159 and Paeniclostridium_sordellii_R32462__.RAST.CDS.2902 and Paeniclostridium_sordellii_R32462__.RAST.CDS.3382 and Paeniclostridium_sordellii_R32462__.RAST.CDS.52 and Paeniclostridium_sordellii_R32462__.RAST.CDS.2168 and Paeniclostridium_sordellii_R32462__.RAST.CDS.3240 and Paeniclostridium_sordellii_R32462__.RAST.CDS.2075 and Paeniclostridium_sordellii_R32462__.RAST.CDS.2530 and Paeniclostridium_sordellii_R32462__.RAST.CDS.3258 and Paeniclostridium_sordellii_R32462__.RAST.CDS.63 and Paeniclostridium_sordellii_R32462__.RAST.CDS.45 and Paeniclostridium_sordellii_R32462__.RAST.CDS.50 and Paeniclostridium_sordellii_R32462__.RAST.CDS.28 and Paeniclostridium_sordellii_R32462__.RAST.CDS.29 and Paeniclostridium_sordellii_R32462__.RAST.CDS.59 and (Paeniclostridium_sordellii_R32462__.RAST.CDS.3394 or Paeniclostridium_sordellii_R32462__.RAST.CDS.519 or Paeniclostridium_sordellii_R32462__.RAST.CDS.518) and Paeniclostridium_sordellii_R32462__.RAST.CDS.3232 and Paeniclostridium_sordellii_R32462__.RAST.CDS.3377 and Paeniclostridium_sordellii_R32462__.RAST.CDS.3153 and Paeniclostridium_sordellii_R32462__.RAST.CDS.58 and Paeniclostridium_sordellii_R32462__.RAST.CDS.3155 and Paeniclostridium_sordellii_R32462__.RAST.CDS.2426 and Paeniclostridium_sordellii_R32462__.RAST.CDS.55 and Paeniclostridium_sordellii_R32462__.RAST.CDS.2770 and Paeniclostridium_sordellii_R32462__.RAST.CDS.2156 and Paeniclostridium_sordellii_R32462__.RAST.CDS.1994 and unknown gene and (Paeniclostridium_sordellii_R32462__.RAST.CDS.36 or Paeniclostridium_sordellii_R32462__.RAST.CDS.2654) and Paeniclostridium_sordellii_R32462__.RAST.CDS.60 and Paeniclostridium_sordellii_R32462__.RAST.CDS.3396 and Paeniclostridium_sordellii_R32462__.RAST.CDS.2901

4. RNA transcription (rtranscription)
   → RNA transcription  (cytoplasm)
   Genes: unknown gene and (Paeniclostridium_sordellii_R32462__.RAST.CDS.3380 or Paeniclostridium_sordellii_R32462__.RAST.CDS.2697) and Paeniclostridium_sordellii_R32462__.RAST.CDS.1938 and (Paeniclostridium_sordellii_R32462__.RAST.CDS.1381 or Paeniclostridium_sordellii_R32462__.RAST.CDS.202) and Paeniclostridium_sordellii_R32462__.RAST.CDS.2462 and Paeniclostridium_sordellii_R32462__.RAST.CDS.3136 and Paeniclostridium_sordellii_R32462__.RAST.CDS.35 and Paeniclostridium_sordellii_R32462__.RAST.CDS.2432 and unknown genes and Paeniclostridium_sordellii_R32462__.RAST.CDS.3379 and unknown gene and Paeniclostridium_sordellii_R32462__.RAST.CDS.2423

Boundary reactions, cytoplasm, leaves the system: 4-Hydroxy-benzyl alcohol; 5-deoxyribose; Hydroquinone; Biotin.

Boundary reactions, extracellular, both ways: meso-2,6-Diaminoheptanedioate; 4-Aminobutanoate; L-cysteate(1-); Acetate; Acetaldehyde; N-acetyl-D-glucosamine; Adenosine; Adenosylcobalamin; D-alanine; L-alanine; L-alanyl-L-aspartate; L-alanyl-L-glutamine; L-alanyl-L-glutamate; L-alanylglycine; L-alanyl-L-histidine; L-alanyl-L-leucine; L-alanyl-L-threonine; Arbutin; L-arginine; Arsenobetaine; arsenite; arsenate; L-aspartate; (R)-3-hydroxybutyrate; Biotin; Butyrate; butanesulfonate; calcium(2+); Cob(I)alamin; Cob(II)alamin; Cadmium; cellobiose; L-cysteinylglycine; Methanethiol; Chloride; Carbon dioxide; Co2+; chromate; Cu2+; Cytidine; 2-deoxyadenosine; Deoxycytidine; Deoxyguanosine; Deoxyinosine; 2-deoxy-D-ribose; Deoxyuridine; ethanesulfonate; Ethanol; Fe2+; Fe3+; Ferrichrome; Folate; Formate; D-Fructose; galactitol; D-Glucosamine; D-glucose; L-glutamate; Glycine; Glycyl-L-asparagine; Glycyl-L-aspartate; glycine betaine; Glycerol; Glycerol 3-phosphate; Gly-Cys; Glycyl-L-glutamine; Glycyl-L-glutamate; Glycylleucine; Glycyl-L-methionine; Glycylphenylalanine; Glycylproline; Glycyl-L-tyrosine; proton; Hydrogen; Water; hexanesulfonate; Hg2+; L-histidine; Hypoxanthine; L-isoleucine; Indole; Inosine; Isethionic acid; Isobutyrate, 2-Methylpropanoate; Isocaproate; Isovalerate, 3-Methylbutanoate; potassium; D-lactate; L-leucine; L-lysine; Maltose; D-Mannose; L-methionine; L-methionyl-L-alanine; magnesium; Mn2+; D-Mannitol; 3-(n-Morpholino)Propanesulfonic Acid; Menaquinone 7; methanesulfonate; Sodium; Nicotinate; Ammonium; O2; octadecanoate (n-C18:0); Ornithine; phenylacetate; Lead; L-phenylalanine; Protoheme; keto-phenylpyruvate; hydrogenphosphate; (R)-Pantothenate; Propionate; L-proline; Putrescine; D-ribose; Riboflavin; Salicin; D-glucitol; D-serine; L-serine; Siroheme; sulfate; Spermidine; Succinate; Sucrose; sulfoacetate; Taurine; Thiamin; L-threonine; Thymidine; Trehalose; L-tryptophan; L-tyrosine; uracil; Urea; Uridine; L-valine; Zinc.

Boundary reactions, cytoplasm, both ways: Produced biomass; Peptidoglycan polymer (n-1 subunits).

Genes: Paeniclostridium_sordellii_R32462__.RAST.CDS.3132, Paeniclostridium_sordellii_R32462__.RAST.CDS.2814, Paeniclostridium_sordellii_R32462__.RAST.CDS.2021, Paeniclostridium_sordellii_R32462__.RAST.CDS.1943, Paeniclostridium_sordellii_R32462__.RAST.CDS.3128, Paeniclostridium_sordellii_R32462__.RAST.CDS.3244, Paeniclostridium_sordellii_R32462__.RAST.CDS.3134, Paeniclostridium_sordellii_R32462__.RAST.CDS.2136, Paeniclostridium_sordellii_R32462__.RAST.CDS.2809, Paeniclostridium_sordellii_R32462__.RAST.CDS.1980, Paeniclostridium_sordellii_R32462__.RAST.CDS.1382, Paeniclostridium_sordellii_R32462__.RAST.CDS.2842, Paeniclostridium_sordellii_R32462__.RAST.CDS.2263, Paeniclostridium_sordellii_R32462__.RAST.CDS.2748, Paeniclostridium_sordellii_R32462__.RAST.CDS.3154, Paeniclostridium_sordellii_R32462__.RAST.CDS.1367, Paeniclostridium_sordellii_R32462__.RAST.CDS.2430, Paeniclostridium_sordellii_R32462__.RAST.CDS.1979, Paeniclostridium_sordellii_R32462__.RAST.CDS.2515, Paeniclostridium_sordellii_R32462__.RAST.CDS.3289, Paeniclostridium_sordellii_R32462__.RAST.CDS.3129, Paeniclostridium_sordellii_R32462__.RAST.CDS.1539, Paeniclostridium_sordellii_R32462__.RAST.CDS.2413, Paeniclostridium_sordellii_R32462__.RAST.CDS.51, Paeniclostridium_sordellii_R32462__.RAST.CDS.3387, Paeniclostridium_sordellii_R32462__.RAST.CDS.65, Paeniclostridium_sordellii_R32462__.RAST.CDS.2422, Paeniclostridium_sordellii_R32462__.RAST.CDS.175, Paeniclostridium_sordellii_R32462__.RAST.CDS.2906, Paeniclostridium_sordellii_R32462__.RAST.CDS.2502, Paeniclostridium_sordellii_R32462__.RAST.CDS.34, Paeniclostridium_sordellii_R32462__.RAST.CDS.53, Paeniclostridium_sordellii_R32462__.RAST.CDS.49, Paeniclostridium_sordellii_R32462__.RAST.CDS.54, Paeniclostridium_sordellii_R32462__.RAST.CDS.2061, Paeniclostridium_sordellii_R32462__.RAST.CDS.1930, Paeniclostridium_sordellii_R32462__.RAST.CDS.2958, Paeniclostridium_sordellii_R32462__.RAST.CDS.404, Paeniclostridium_sordellii_R32462__.RAST.CDS.3383, Paeniclostridium_sordellii_R32462__.RAST.CDS.2513, Paeniclostridium_sordellii_R32462__.RAST.CDS.56, Paeniclostridium_sordellii_R32462__.RAST.CDS.2261, Paeniclostridium_sordellii_R32462__.RAST.CDS.2996, Paeniclostridium_sordellii_R32462__.RAST.CDS.3378, Paeniclostridium_sordellii_R32462__.RAST.CDS.46, Paeniclostridium_sordellii_R32462__.RAST.CDS.2170, Paeniclostridium_sordellii_R32462__.RAST.CDS.3135, Paeniclostridium_sordellii_R32462__.RAST.CDS.2907, Paeniclostridium_sordellii_R32462__.RAST.CDS.62, Paeniclostridium_sordellii_R32462__.RAST.CDS.64, Paeniclostridium_sordellii_R32462__.RAST.CDS.2533, Paeniclostridium_sordellii_R32462__.RAST.CDS.48, Paeniclostridium_sordellii_R32462__.RAST.CDS.57, Paeniclostridium_sordellii_R32462__.RAST.CDS.47, Paeniclostridium_sordellii_R32462__.RAST.CDS.2914, Paeniclostridium_sordellii_R32462__.RAST.CDS.3381, Paeniclostridium_sordellii_R32462__.RAST.CDS.38, Paeniclostridium_sordellii_R32462__.RAST.CDS.2135, Paeniclostridium_sordellii_R32462__.RAST.CDS.2898, Paeniclostridium_sordellii_R32462__.RAST.CDS.39, Paeniclostridium_sordellii_R32462__.RAST.CDS.2997, Paeniclostridium_sordellii_R32462__.RAST.CDS.542, Paeniclostridium_sordellii_R32462__.RAST.CDS.61, Paeniclostridium_sordellii_R32462__.RAST.CDS.2491, Paeniclostridium_sordellii_R32462__.RAST.CDS.2062, Paeniclostridium_sordellii_R32462__.RAST.CDS.3301, Paeniclostridium_sordellii_R32462__.RAST.CDS.37, Paeniclostridium_sordellii_R32462__.RAST.CDS.1449, Paeniclostridium_sordellii_R32462__.RAST.CDS.3159, Paeniclostridium_sordellii_R32462__.RAST.CDS.2902, Paeniclostridium_sordellii_R32462__.RAST.CDS.3382, Paeniclostridium_sordellii_R32462__.RAST.CDS.52, Paeniclostridium_sordellii_R32462__.RAST.CDS.2168, Paeniclostridium_sordellii_R32462__.RAST.CDS.3240, Paeniclostridium_sordellii_R32462__.RAST.CDS.2075, Paeniclostridium_sordellii_R32462__.RAST.CDS.2530, Paeniclostridium_sordellii_R32462__.RAST.CDS.3258, Paeniclostridium_sordellii_R32462__.RAST.CDS.63, Paeniclostridium_sordellii_R32462__.RAST.CDS.45, Paeniclostridium_sordellii_R32462__.RAST.CDS.50, Paeniclostridium_sordellii_R32462__.RAST.CDS.28, Paeniclostridium_sordellii_R32462__.RAST.CDS.29, Paeniclostridium_sordellii_R32462__.RAST.CDS.59, Paeniclostridium_sordellii_R32462__.RAST.CDS.3394, Paeniclostridium_sordellii_R32462__.RAST.CDS.519, Paeniclostridium_sordellii_R32462__.RAST.CDS.518, Paeniclostridium_sordellii_R32462__.RAST.CDS.3232, Paeniclostridium_sordellii_R32462__.RAST.CDS.3377, Paeniclostridium_sordellii_R32462__.RAST.CDS.3153, Paeniclostridium_sordellii_R32462__.RAST.CDS.58, Paeniclostridium_sordellii_R32462__.RAST.CDS.3155, Paeniclostridium_sordellii_R32462__.RAST.CDS.2426, Paeniclostridium_sordellii_R32462__.RAST.CDS.55, Paeniclostridium_sordellii_R32462__.RAST.CDS.2770, Paeniclostridium_sordellii_R32462__.RAST.CDS.2156, Paeniclostridium_sordellii_R32462__.RAST.CDS.1994, Paeniclostridium_sordellii_R32462__.RAST.CDS.36, Paeniclostridium_sordellii_R32462__.RAST.CDS.2654, Paeniclostridium_sordellii_R32462__.RAST.CDS.60, Paeniclostridium_sordellii_R32462__.RAST.CDS.3396, Paeniclostridium_sordellii_R32462__.RAST.CDS.2901, Paeniclostridium_sordellii_R32462__.RAST.CDS.3380, Paeniclostridium_sordellii_R32462__.RAST.CDS.2697, Paeniclostridium_sordellii_R32462__.RAST.CDS.1938, Paeniclostridium_sordellii_R32462__.RAST.CDS.1381, Paeniclostridium_sordellii_R32462__.RAST.CDS.202, Paeniclostridium_sordellii_R32462__.RAST.CDS.2462, Paeniclostridium_sordellii_R32462__.RAST.CDS.3136, Paeniclostridium_sordellii_R32462__.RAST.CDS.35, Paeniclostridium_sordellii_R32462__.RAST.CDS.2432, Paeniclostridium_sordellii_R32462__.RAST.CDS.3379, Paeniclostridium_sordellii_R32462__.RAST.CDS.2423